D-Amino acid metabolism - Gimesia maris
KEGG pathway gmr00470
Organism: Gimesia maris (Prokaryotes > Bacteria > Planctomycetota > Gimesia)
Projected from a reference pathway through KEGG orthologs, so not all of it need apply to this organism.
Class: Metabolism > Metabolism of other amino acids

[Reactions]
* 2,5-Dioxopentanoate => 2-Oxoglutarate. 2,5-Dioxopentanoate + NADP+ + H2O <=> 2-Oxoglutarate + NADPH + H+ (R00264, EC 1.2.1.26). Catalysed by 2,5-dioxopentanoate dehydrogenase: aldH (GmarT_34090).
* D-Alanine => D-Alanyl-D-alanine. ATP + 2 D-Alanine <=> ADP + Orthophosphate + D-Alanyl-D-alanine (R01150, EC 6.3.2.4). Catalysed by D-alanine-D-alanine ligase: ddl (GmarT_01510).
* D-Glutamine => D-Glutamate. D-Glutamine + H2O <=> D-Glutamate + Ammonia (R01579, EC 3.5.1.2). Catalysed by phosphoribosylformylglycinamidine synthase subunit PurQ / glutaminase: purQ (GmarT_37260).
* D-Glutamate => 5-Oxo-D-proline. D-Glutamate <=> 5-Oxo-D-proline + H2O (R01583, EC 4.2.1.48). Catalysed by D-glutamate cyclase: GmarT_08600.
* D-Glutamate => UDP-N-acetylmuramoyl-L-alanyl-D-glutamate. ATP + UDP-N-acetylmuramoyl-L-alanine + D-Glutamate <=> ADP + Orthophosphate + UDP-N-acetylmuramoyl-L-alanyl-D-glutamate (R02783, EC 6.3.2.9). Catalysed by UDP-N-acetylmuramoylalanine--D-glutamate ligase: murD (GmarT_30200).
* D-Glutamate => N-Acetyl-D-glutamate. D-Glutamate + Acetyl-CoA <=> N-Acetyl-D-glutamate + CoA (R13096, EC 2.3.1.-). Catalysed by D-glutamate N-acetyltransferase: GmarT_29410.
* N-Acetyl-D-glutamate <=> N-Acetyl-L-glutamate (R13097, EC 5.1.1.25). Catalysed by L-Ala-D/L-Glu epimerase / N-acetyl-D-glutamate racemase: GmarT_19660, ykfB_2 (GmarT_21840), ycjG (GmarT_29400), ykfB_4 (GmarT_30880).
* LL-2,6-Diaminoheptanedioate <=> meso-2,6-Diaminoheptanedioate (R02735, EC 5.1.1.7). Catalysed by diaminopimelate epimerase: dapF (GmarT_56400).
* meso-2,6-Diaminoheptanedioate => L-Lysine. meso-2,6-Diaminoheptanedioate <=> L-Lysine + CO2 (R00451, EC 4.1.1.20). Catalysed by diaminopimelate decarboxylase: lysA_1 (GmarT_03600), lysA_2 (GmarT_22680).
